Protein lipoylation via exogenous pathway in Tuber borchii

Class: Protein modification. Proteins placed by automatic annotation (unreviewed entries).

Other members. Genes: B9Z19DRAFT_1060539 (A0A2T7A871)
